One subsystem of EMBL GEMs Scytonema hofmanni UTEX 2349, a genome-scale metabolic model of Scytonema hofmanni UTEX 2349: 4 reactions and 2 genes.
The model file names no subsystems; reactions are grouped by the subsystem or pathway that their identifiers have in BiGG, VMH, KEGG or MetaCyc, so a group may be only a fragment of its pathway.

1. GGLUCT2
   5 L Glutamyl L alanine -> L-Alanine + 5-Oxoproline  (cytosol)

2. FACOALPREPH
   ATP + CoA + Phthiocerol precursor -> AMP + Diphosphate + Phthiocerol precursor bound coenzyme A  (cytosol)
   Genes: WP_063628691.1

3. PREPTTA
   Acyl carrier protein + Phthiocerol precursor bound coenzyme A <-> CoA + Phthiocerol precursor bound ACP  (cytosol)

4. PREPHACPH
   H2O + Phthiocerol precursor bound ACP -> Acyl carrier protein + H+ + Phthiocerol precursor  (cytosol)
   Genes: WP_029636997.1

Subsystem: Membrane Metabolism